Organism: Vaccinium macrocarpon
Source: MapMan bin assignment (PLAZA 5.0)

Genes assigned to this bin (2):
- vmacro08401
- vmacro19358

MapMan bin: Protein homeostasis > protein quality control > ER Quality Control (ERQC) machinery > calnexin/calreticulin chaperone system > alpha-1,2 exomannosidase (MNL)
Identifier: 19.1.1.1.4
Parent bin: Protein homeostasis > protein quality control > ER Quality Control (ERQC) machinery > calnexin/calreticulin chaperone system
